Organism: Nanoarchaeum equitans Kin4-M, genome GCA_000008085.1 (Other_Archaea); 1 of 12 orthologous groups of one pathway present.

- AtpE, FoF1-type ATP synthase, membrane subunit c/Archaeal/vacuolar-type H+-ATPase, subunit K (COG0636; EC 7.1.2.2): NEQ217 (AAR39070.1, 69 aa)
  ATP + H2O + 4 H(+)(in) = ADP + phosphate + 5 H(+)(out)
Not found in this genome: AtpA (COG0056), AtpD (COG0055), AtpG (COG0224), AtpH (COG0712), AtpC (COG0355), AtpB (COG0356), AtpF (COG0711), AtpI (COG3312), AtpZ (COG5336), Atp1 (COG5756), AtpR (COG5757)

Pathway or system: FoF1-type ATP synthase.
